Organism: Qipengyuania atrilutea. Proteins placed by automatic annotation (unreviewed entries).

Sub-pathway: XMP from IMP
Step 1 of 1: IMP dehydrogenase (EC 1.1.1.205). Genes: guaB (HUV48_02825, A0A850GWN1)
  IMP + NAD(+) + H2O = XMP + NADH + H(+) [RHEA:11708]

Pathway: XMP biosynthesis via de novo pathway (purine metabolism) in Qipengyuania atrilutea.
